2-deoxy-D-ribose 1-phosphate degradation in Junco hyemalis

Class: Carbohydrate degradation. Proteins placed by automatic annotation (unreviewed entries).

Sub-pathway: D-glyceraldehyde 3-phosphate and acetaldehyde from 2-deoxy-alpha-D-ribose 1-phosphate
Step 2 of 2: deoxyribose-phosphate aldolase (EC 4.1.2.4). Genes: ENSJHYG00000014257.1 (A0A8C5JJ86)
  2-deoxy-D-ribose 5-phosphate = D-glyceraldehyde 3-phosphate + acetaldehyde [RHEA:12821]
